One subsystem of KBase model GCF_000025865.1, a genome-scale metabolic model of Methanohalophilus mahii DSM 5219: 3 reactions.
The model file names no subsystems; reactions are grouped by the subsystem or pathway that their identifiers have in BiGG, VMH, KEGG or MetaCyc, so a group may be only a fragment of its pathway.

1. 3-Oxopropanoate:NADP+ oxidoreductase (decarboxylating, CoA-acetylating), EC 1.2.1.18
   NADPH + CO2 + Acetyl-CoA -> NADP + CoA + 3-Oxopropanoate  (cytosol)

2. L-Alanine:3-oxopropanoate aminotransferase, EC 2.6.1.18
   L-Alanine + 3-Oxopropanoate -> Pyruvate + beta-Alanine  (cytosol)

3. (R)-Pantoate:beta-alanine ligase (AMP-forming), EC 6.3.2.1
   ATP + beta-Alanine + Pantoate -> PPi + AMP + 2 H+ + PAN  (cytosol)

Subsystem: beta-Alanine metabolism